# Glycerolipid metabolism - Thermoanaerobacterium xylanolyticum
KEGG pathway txy00561
Organism: Thermoanaerobacterium xylanolyticum (Prokaryotes > Bacteria > Clostridia > Thermoanaerobacterium)
Derived from the reference map by orthology, which does not show that the pathway is active here.
Class: Metabolism > Lipid metabolism

## Reactions
- 1-Acyl-sn-glycerol 3-phosphate => Phosphatidate. Phosphatidate + CoA <=> 1-Acyl-sn-glycerol 3-phosphate + Acyl-CoA (R02241, EC 2.3.1.51). Catalysed by 1-acyl-sn-glycerol-3-phosphate acyltransferase: Thexy_0391, Thexy_1237.
- Glycerol => sn-Glycerol 3-phosphate. ATP + Glycerol <=> ADP + sn-Glycerol 3-phosphate (R00847, EC 2.7.1.30). Catalysed by glycerol kinase: Thexy_0481.
- Acyl phosphate + sn-Glycerol 3-phosphate => 1-Acyl-sn-glycerol 3-phosphate. Acyl phosphate + sn-Glycerol 3-phosphate <=> 1-Acyl-sn-glycerol 3-phosphate + Orthophosphate (R12241, EC 2.3.1.275). Catalysed by acyl phosphate:glycerol-3-phosphate acyltransferase: Thexy_1089, Thexy_0475.
- 1,2-Diacyl-sn-glycerol => Phosphatidate. ATP + 1,2-Diacyl-sn-glycerol <=> ADP + Phosphatidate (R02240, EC 2.7.1.107). Catalysed by diacylglycerol kinase (ATP): Thexy_1499.
- 1,2-Diacyl-sn-glycerol => 3-D-Glucosyl-1,2-diacylglycerol. UDP-glucose + 1,2-Diacyl-sn-glycerol <=> UDP + 3-D-Glucosyl-1,2-diacylglycerol (R02689, EC 2.4.1.315). Catalysed by processive 1,2-diacylglycerol beta-glucosyltransferase: Thexy_0191.
- 3-D-Glucosyl-1,2-diacylglycerol => Diglucosyldiacylglycerol. 3-D-Glucosyl-1,2-diacylglycerol + UDP-glucose <=> Diglucosyldiacylglycerol + UDP (R04377, EC 2.4.1.315). Catalysed by processive 1,2-diacylglycerol beta-glucosyltransferase: Thexy_0191.
- Digalactosyl-diacylglycerol => 1,2-Diacyl-3-beta-D-galactosyl-sn-glycerol. Digalactosyl-diacylglycerol + H2O <=> 1,2-Diacyl-3-beta-D-galactosyl-sn-glycerol + D-Galactose (R04470, EC 3.2.1.22). Catalysed by alpha-galactosidase: Thexy_2030.
- Glycerone => Glycerone phosphate. Phosphoenolpyruvate + Glycerone <=> Pyruvate + Glycerone phosphate (R01012, EC 2.7.1.121). Catalysed by phosphoenolpyruvate---glycerone phosphotransferase subunit DhaK: Thexy_0486; phosphoenolpyruvate---glycerone phosphotransferase subunit DhaL: Thexy_0487; phosphoenolpyruvate---glycerone phosphotransferase subunit DhaM: Thexy_0488.
- D-Glycerate => 2-Phospho-D-glycerate. D-Glycerate + ATP <=> 2-Phospho-D-glycerate + ADP (R08572, EC 2.7.1.165). Catalysed by glycerate 2-kinase: Thexy_2258.
- Acyl-[acyl-carrier protein] => Acyl phosphate. Acyl-[acyl-carrier protein] + Orthophosphate <=> Acyl phosphate + Acyl-carrier protein (R12240, EC 2.3.1.274). Catalysed by phosphate acyltransferase: Thexy_1364.
